Pathway: Pentose and glucuronate interconversions - Hydrogenophilus thermoluteolus
KEGG pathway htl00040
Organism: Hydrogenophilus thermoluteolus (Prokaryotes > Bacteria > other Pseudomonadota > Hydrogenophilus)
Genes are placed on KEGG's reference pathway by orthology. The organism may not use every step.
Class: Metabolism > Carbohydrate metabolism

Reactions
* UDP-glucose <=> UDP-glucuronate. UDP-glucose + H2O + 2 NAD+ <=> UDP-glucuronate + 2 NADH + 2 H+ (R00286, EC 1.1.1.22). Catalysed by UDPglucose 6-dehydrogenase: HPTL_0936.
* D-Glucose 1-phosphate => UDP-glucose. UTP + D-Glucose 1-phosphate <=> Diphosphate + UDP-glucose (R00289, EC 2.7.7.9). Catalysed by UTP--glucose-1-phosphate uridylyltransferase: HPTL_1069.
* D-Ribulose 5-phosphate <=> D-Xylulose 5-phosphate (R01529, EC 5.1.3.1). Catalysed by ribulose-phosphate 3-epimerase: HPTL_0689.
* D-Ribulose 1-phosphate <=> Glycerone phosphate + Glycolaldehyde (R12696, EC 4.1.2.17). Catalysed by L-fuculose-phosphate aldolase: HPTL_0523.
